# Lysine biosynthesis - Dactylosporangium roseum
KEGG pathway dros00300
Organism: Dactylosporangium roseum (Prokaryotes > Bacteria > Actinomycetota > Dactylosporangium)
Genes are placed on KEGG's reference pathway by orthology. The organism may not use every step.
Only part of this genome's gene assignments is listed here.
Class: Metabolism > Amino acid metabolism

## Lysine biosynthesis, succinyl-DAP pathway, aspartate => lysine (module M00016, complete in this genome)
1. L-Aspartate => 4-Phospho-L-aspartate. ATP + L-Aspartate <=> ADP + 4-Phospho-L-aspartate (R00480, EC 2.7.2.4). Catalysed by aspartate kinase: Drose_35560.
2. 4-Phospho-L-aspartate => L-Aspartate 4-semialdehyde. L-Aspartate 4-semialdehyde + Orthophosphate + NADP+ <=> 4-Phospho-L-aspartate + NADPH + H+ (R02291, EC 1.2.1.11). Catalysed by aspartate-semialdehyde dehydrogenase: Drose_29870, Drose_35555.
3. L-Aspartate 4-semialdehyde => (2S,4S)-4-Hydroxy-2,3,4,5-tetrahydrodipicolinate. L-Aspartate 4-semialdehyde + Pyruvate <=> (2S,4S)-4-Hydroxy-2,3,4,5-tetrahydrodipicolinate + H2O (R10147, EC 4.3.3.7). Catalysed by 4-hydroxy-tetrahydrodipicolinate synthase: dapA (Drose_08430).
4. (2S,4S)-4-Hydroxy-2,3,4,5-tetrahydrodipicolinate => 2,3,4,5-Tetrahydrodipicolinate. Reaction R04198 or R04199.
5. 2,3,4,5-Tetrahydrodipicolinate => N-Succinyl-2-L-amino-6-oxoheptanedioate. Succinyl-CoA + 2,3,4,5-Tetrahydrodipicolinate + H2O <=> CoA + N-Succinyl-2-L-amino-6-oxoheptanedioate (R04365, EC 2.3.1.117). Catalysed by 2,3,4,5-tetrahydropyridine-2,6-dicarboxylate N-succinyltransferase: dapD (Drose_05000).
6. N-Succinyl-2-L-amino-6-oxoheptanedioate <=> N-Succinyl-LL-2,6-diaminoheptanedioate. N-Succinyl-LL-2,6-diaminoheptanedioate + 2-Oxoglutarate <=> N-Succinyl-2-L-amino-6-oxoheptanedioate + L-Glutamate (R04475, EC 2.6.1.17). Catalysed by N-succinyldiaminopimelate aminotransferase: Drose_08135.
7. N-Succinyl-LL-2,6-diaminoheptanedioate => LL-2,6-Diaminoheptanedioate. Reaction R02734.
8. LL-2,6-Diaminoheptanedioate <=> meso-2,6-Diaminoheptanedioate. Reaction R02735.
9. meso-2,6-Diaminoheptanedioate => L-Lysine. Reaction R00451.

## Further reactions
UDP-N-acetylmuramoyl-L-alanyl-gamma-D-glutamyl-meso-2,6-diaminopimelate => UDP-N-acetylmuramoyl-L-alanyl-D-glutamyl-6-carboxy-L-lysyl-D-alanyl-D-alanine. ATP + UDP-N-acetylmuramoyl-L-alanyl-gamma-D-glutamyl-meso-2,6-diaminopimelate + D-Alanyl-D-alanine <=> ADP + Orthophosphate + UDP-N-acetylmuramoyl-L-alanyl-D-glutamyl-6-carboxy-L-lysyl-D-alanyl-D-alanine (R04617, EC 6.3.2.10). Catalysed by UDP-N-acetylmuramoyl-tripeptide--D-alanyl-D-alanine ligase: Drose_29375.
L-Homoserine <=> L-Aspartate 4-semialdehyde. L-Homoserine + NAD+ <=> L-Aspartate 4-semialdehyde + NADH + H+ (R01773, EC 1.1.1.3). Catalysed by homoserine dehydrogenase: Drose_07030.
L-Homoserine <=> L-Aspartate 4-semialdehyde. L-Homoserine + NADP+ <=> L-Aspartate 4-semialdehyde + NADPH + H+ (R01775, EC 1.1.1.3). Catalysed by homoserine dehydrogenase: Drose_07030.

## Modules complete in this genome
Lysine biosynthesis, succinyl-DAP pathway, aspartate => lysine (M00016)
